# ATP-dependent chromatin remodeling - Aspergillus fumigatus
KEGG pathway afm03082
Organism: Aspergillus fumigatus (Eukaryotes > Fungi > Ascomycetes > Eurotiomycetes)
Derived from the reference map by orthology, which does not show that the pathway is active here.
Class: Genetic Information Processing > Chromosome

[Genes]
AFUA_4G13460: SNF2 family helicase/ATPase [K11654; EC 5.6.2.-]
AFUA_5G11170: nucleosome remodeling complex ATPase subunit (Snf2h), putative [K11654; EC 5.6.2.-]
AFUA_5G03130: chromatin assembly factor 1 subunit C [K10752]
AFUA_2G03390: histone deacetylase RpdA/Rpd3 [K06067; EC 3.5.1.98]
AFUA_2G16840: SWI-SNF complex subunit (Snf5) [K11648]
AFUA_7G05510: RSC complex subunit (RSC8) [K11649]
AFUA_1G06310: SWI-SNF complex subunit (BAF60b) [K11650]
AFUA_5G06260: SNF2 family helicase/ATPase (Ino80) [K11665; EC 5.6.2.-]
AFUA_4G03030: hypothetical protein [K11667]
AFUA_1G15920: 26S proteasome-associated ubiquitin C-terminal hydrolase [K05610; EC 3.4.19.12]
AFUA_3G05510: ubiquitin C-terminal hydrolase 37 [K05610; EC 3.4.19.12]
AFUA_4G10730: AAA family ATPase Pontin [K04499; EC 5.6.2.4]
AFUA_1G02410: AAA family ATPase Rvb2/Reptin [K11338; EC 5.6.2.3]
AFUA_4G03020: chromatin remodeling complex subunit (Arp5) [K11672]
AFUA_2G10990: chromatin remodeling complex subunit (Arp8) [K11673]
AFUA_4G07670: INO80 chromatin remodeling complex (Ies1) [K11675]
AFUA_2G12960: PAPA-1-like conserved region protein [K11676]
AFUA_5G12190: transcription initiation factor subunit (TAF30), putative [K03140]
AFUA_2G06110: chromatin remodeling and histone acetyltransferase complexes subunit (Arp4) putative [K11400]
AFUA_7G02370: SNF2 family helicase/ATPase (Swr1) [K11661; EC 5.6.2.-]
AFUA_4G07380: DNA methyltransferase 1-associated protein DMAP1 [K11324]
AFUA_4G09820: histone acetyltransferase subunit (Yaf9) [K11341]
AFUA_2G05620: signal transducer [K11664]
AFUA_3G05360: histone H2A [K11251]
AFUA_5G01950: histone H2A [K11251]
AFUA_4G04420: actin family protein [K11662]
AFUA_2G05030: HIT finger domain protein [K11663]
AFUA_5G02570: histone acetylase complex subunit Paf400 [K08874]
AFUA_4G10660: histone acetylase complex subunit MRG15-2 [K11339]
AFUA_6G04530: histone acetyltransferase complex component Epl1, putative [K11322]
AFUA_3G08190: hypothetical protein [K11344]
AFUA_2G05530: histone acetyltransferase (Esa1) [K11304; EC 2.3.1.48]
